AGORA2 Bacteroides stercoris ERR1203945: Reactions with no subsystem
Organism: Bacteroides stercoris ERR1203945
10 reactions and 1 gene.

reaction | equation | compartment | EC | gene rule | PMID
ATP synthase (four protons for one ATP), periplasmatic | ADP [cytosol] + 4 proton [periplasm] + hydrogenphosphate [cytosol] => ATP [cytosol] + Water [cytosol] + 3 proton [cytosol] | several | - | - | -
cytochrome oxidase bd (ubiquinol-8: 2 protons), periplasmatic | 2 proton [cytosol] + 0.5 O2 [cytosol] + Ubiquinol-8 [cytosol] => Water [cytosol] + 2 proton [periplasm] + Ubiquinone-8 [cytosol] | several | - | - | -
hydrogen:ferredoxin oxidoreductase | Reduced ferredoxin => Oxidized ferredoxin + Hydrogen | cytosol | 1.12.7.2 | - | -
hydrogenase (ubiquinone-8: 2 protons), periplasmatic | Hydrogen [cytosol] + 2 proton [cytosol] + Ubiquinone-8 [cytosol] => 2 proton [periplasm] + Ubiquinol-8 [cytosol] | several | - | - | -
NADH dehydrogenase (ubiquinone-8 ) | proton + Nicotinamide adenine dinucleotide - reduced + Ubiquinone-8 => Nicotinamide adenine dinucleotide + Ubiquinol-8 | cytosol | 1.6.5.3 | ERR1203945.contigs.RAST.CDS.913 | -
NADH dehydrogenase (ubiquinone-8 & 3.5 protons), periplasmatic | 4.5 proton [cytosol] + Nicotinamide adenine dinucleotide - reduced [cytosol] + Ubiquinone-8 [cytosol] => 3.5 proton [periplasm] + Nicotinamide adenine dinucleotide [cytosol] + Ubiquinol-8 [cytosol] | several | - | - | -
NADH dehydrogenase (demethylmenaquinone-8 & 0 protons) | 2-Demethylmenaquinone 8 + proton + Nicotinamide adenine dinucleotide - reduced => 2-Demethylmenaquinol 8 + Nicotinamide adenine dinucleotide | cytosol | 1.6.5.3 | ERR1203945.contigs.RAST.CDS.913 | -
cytochrome oxidase bd (menaquinol-8: 2 protons), periplasmatic | 2 proton [cytosol] + Menaquinol 8 [cytosol] + 0.5 O2 [cytosol] => Water [cytosol] + 2 proton [periplasm] + Menaquinone 8 [cytosol] | several | - | - | -
NADH dehydrogenase (menaquinone-8 & 0 protons) | proton + Menaquinone 8 + Nicotinamide adenine dinucleotide - reduced => Menaquinol 8 + Nicotinamide adenine dinucleotide | cytosol | 1.6.5.3 | ERR1203945.contigs.RAST.CDS.913 | -
bio1 | 0.0030965 10-Formyltetrahydrofolate + 0.0030965 2-Demethylmenaquinone 8 + 0.0030965 5-Methyltetrahydrofolate + 0.0030965 acyl carrier protein + 0.025011 Peptidoglycan polymer (n subunits) + 0.0030965 Adenosylcobalamin + 0.42793 L-alanine + 0.0030965 S-Adenosyl-L-methionine + 0.2467 L-arginine + 0.20083 L-asparagine + 0.20083 L-aspartate + 40.1102 ATP + 0.0030965 calcium(2+) + 0.0030965 Chloride + 0.010648 cardiolipin (tetraoctadecanoyl, n-C18:0) + 0.010648 cardiolipin (14-methyl-hexadecanoyl, anteiso-C17) + 0.010648 cardiolipin (15-methyl-hexadecanoyl, iso-C17) + 0.0030965 Coenzyme A + 0.0030965 Co2+ + 0.025011 core oligosaccharide lipid A + 0.084104 CTP + 0.0030965 Cu2+ + 0.076147 L-cysteine + 0.017361 dATP + 0.014681 dCTP + 0.014681 dGTP + DNA replication + 0.02504 dTDP-L-rhamnose + 0.017361 dTTP + 0.0030965 Flavin adenine dinucleotide oxidized + 0.0030965 Fe2+ + 0.0030965 Fe3+ + 0.21909 L-glutamine + 0.21909 L-glutamate + 0.50987 Glycine + 0.0030965 Reduced glutathione + 0.13541 GTP + 35.5403 Water + 0.079264 L-histidine + 0.2418 L-isoleucine + 0.0030965 potassium + 0.02504 KDO(2)-lipid IV(A) with laurate + 0.37539 L-leucine + 0.28544 L-lysine + 0.1278 L-methionine + 0.0030965 magnesium + 0.0030965 Mn2+ + 0.0030965 Menaquinone 8 + 0.0030965 Nicotinamide adenine dinucleotide + 0.0030965 Nicotinamide adenine dinucleotide phosphate + 0.010648 phosphatidylethanolamine (dioctadecanoyl, n-C18:0) + 0.010648 Phosphatidylethanolamine (14-methyl-hexadecanoyl, anteiso-C17) + 0.010648 Phosphatidylethanolamine (15-methyl-hexadecanoyl, iso-C17) + 0.010648 Phosphatidylglycerol (dioctadecanoyl, n-C18:0) + 0.010648 Phosphatidylglycerol (14-methyl-hexadecanoyl, anteiso-C17) + 0.010648 Phosphatidylglycerol (15-methyl-hexadecanoyl, iso-C17) + 0.15452 L-phenylalanine + 0.0030965 Protoheme + 0.18435 L-proline + Protein biosynthesis + 0.0030965 Putrescine + 0.0030965 Pyridoxal 5-phosphate + 0.0030965 Ubiquinone-8 + 0.0030965 Riboflavin + RNA transcription + 0.17946 L-serine + 0.0030965 Siroheme + 0.0030965 sulfate + 0.0030965 Spermidine + 0.0030965 5,6,7,8-Tetrahydrofolate + 0.0030965 Thiamine diphosphate + 0.21107 L-threonine + 0.047202 L-tryptophan + 0.12068 L-tyrosine + 0.025011 Undecaprenyl diphosphate + 0.090832 UTP + 0.35223 L-valine + 0.0030965 Zinc => 0.025011 Peptidoglycan polymer (n-1 subunits) + 40 ADP + 0.0030965 apoprotein + Produced biomass + 0.0030965 Cobinamide + 0.0030965 5,6-Dimethylbenzimidazole + 40 proton + 39.9969 hydrogenphosphate + 0.4846 Diphosphate | cytosol | - | - | -